1926283.3 (emmamglass/ProbioticsAndWomensHealth): Methane metabolism
Organism: Lachnoclostridium edouardi
12 reactions and 19 genes.
The model file names no subsystems; reactions are grouped by the subsystem or pathway that their identifiers have in BiGG, VMH, KEGG or MetaCyc, so a group may be only a fragment of its pathway.
Identifiers like iho:Igni_0407 are KEGG genes, often of other species, which seem to stand in for this genome's matching genes.

1. Methylamine:L-glutamate N-methyltransferase, EC 2.1.1.21
   Methanamine + L-Glutamate <-> N-Methyl-L-glutamate + NH3  (cytosol)
   Genes: iho:Igni_0407 or mfv:Mfer_1106 or byl:A4V09_20620

2. D-Arabino-Hex-3-Ulose-6-Phosphate Isomerase, EC 5.3.1.27
   D-arabino-6-Phospho-hex-3-ulose <-> D-fructose-6-phosphate  (cytosol)
   Genes: ciu:G4D55_16755 or cgo:Corgl_0568

3. Phosphofructokinase, EC 2.7.1.11
   ATP + D-fructose-6-phosphate <-> D-fructose-1,6-bisphosphate + ADP + H+  (cytosol)
   Genes: cso:CLS_15840 or cso:CLS_01060

4. Fructose-1,6-Bisphosphatase, Putative / D-Fructose-1,6-Bisphosphate 1-Phosphohydrolase, Putative / Fbpase, Putative, EC 3.1.3.11
   H2O + D-fructose-1,6-bisphosphate <-> Phosphate + D-fructose-6-phosphate  (cytosol)
   Genes: csh:Closa_0685

5. Fructose-Bisphosphate Aldolase, Putative, EC 4.1.2.13
   Glycerone-phosphate + Glyceraldehyde3-phosphate <-> D-fructose-1,6-bisphosphate  (cytosol)
   Genes: amic:Ami3637_10985 or cbol:CGC65_19045 or cso:CLS_13710

6. 5,10-methylenetetrahydromethanopterin:glycine hydroxymethyltransferase, EC 2.1.2.-, 2.1.2.1
   H4MPT + L-Serine <-> 5,10-Methylenetetrahydromethanopterin + H2O + Glycine  (cytosol)
   Genes: fnc:HMPREF0946_01282 or cbol:CGC65_10720

7. (R)-2-phospho-3-sulfolactate phosphohydrolase, EC 3.1.3.71
   (2R)-Phosphosulfolactate + H2O -> (2R)-3-Sulfolactate + Phosphate  (cytosol)
   Genes: cbol:CGC65_22770

8. L-glutamate:coenzyme F420-0 ligase (GDP-forming), EC 6.3.2.31
   10-[(2S,3S,4R)-5-{[(1S)-1-carboxylatoethyl phosphonato]oxy}-2,3,4-trihydroxypentyl]-8-hydroxy- 2,4-dioxo-2H,3H,4H,10H-pyrimido[4,5-b]quinolin-3-ide + L-Glutamate + GTP -> Coenzyme F420-1 + Phosphate + GDP + H+  (cytosol)
   Genes: mst:Msp_1402 or rxy:Rxyl_0973

9. L-glutamate:coenzyme F420-1 ligase (GDP-forming), EC 6.3.2.34
   Coenzyme F420-1 + L-Glutamate + GTP -> Coenzyme F420 + Phosphate + GDP + H+  (cytosol)
   Genes: mst:Msp_1402 or rxy:Rxyl_0973

10. carbon-monoxide,water:ferredoxin oxidoreductase, EC 1.2.7.4
   CO2 + 3 H+ + Reducedferredoxin <-> CO + H2O + Oxidizedferredoxin  (cytosol)
   Genes: ccel:CCDG5_0793

11. rxn07849, EC 1.2.99.5
   Formylmethanofuran + H2O <-> Methanofuran + Formate  (cytosol)
   Genes: dsa:Desal_2666

12. Formate dehydrogenase (NADP+), EC 1.17.1.10, 1.2.1.43
   Formate + NADP -> NADPH + CO2  (cytosol)
   Genes: dol:Dole_2825

Genes: cso:CLS_15840, cso:CLS_01060, csh:Closa_0685, iho:Igni_0407, mfv:Mfer_1106, byl:A4V09_20620, dol:Dole_2825, ciu:G4D55_16755, cgo:Corgl_0568, fnc:HMPREF0946_01282, cbol:CGC65_10720, cbol:CGC65_22770, mst:Msp_1402, rxy:Rxyl_0973, ccel:CCDG5_0793, amic:Ami3637_10985, cbol:CGC65_19045, cso:CLS_13710, dsa:Desal_2666